Insect hormone biosynthesis - Aethina tumida (small hive beetle)
KEGG pathway atd00981
Organism: Aethina tumida (small hive beetle) (Eukaryotes > Animals > Insects > Coleoptera)
Derived from the reference map by orthology, which does not show that the pathway is active here.
Class: Metabolism > Metabolism of terpenoids and polyketides

[Juvenile hormone biosynthesis, insects, farnesyl-PP => juvenile hormone III (module M01047, complete in this genome)]
Step 1: trans,trans-Farnesyl diphosphate => (2E,6E)-Farnesol. trans,trans-Farnesyl diphosphate + 2 H2O <=> (2E,6E)-Farnesol + 2 Orthophosphate (R08144, EC 3.1.3.-). Catalysed by farnesyl diphosphate phosphatase: 109605115.
Step 2: (2E,6E)-Farnesol => 2-trans,6-trans-Farnesal. (2E,6E)-Farnesol + NADP+ <=> 2-trans,6-trans-Farnesal + NADPH + H+ (R03264, EC 1.1.1.216). Catalysed by NADP+-dependent farnesol dehydrogenase: 109597244, 109599757, 109601193, 109601194, 109601197, 109601198, 109601199, 109604250, 109604251, 109604259, 109604764, 109604767.
Step 3: 2-trans,6-trans-Farnesal => Farnesoic acid. 2-trans,6-trans-Farnesal + NAD+ + H2O <=> Farnesoic acid + NADH + H+ (R08146, EC 1.2.1.3). Catalysed by aldehyde dehydrogenase (NAD+): 109597003, 109599305, 109599311, 109605970, 109608700.
Step 4: Farnesoic acid => Methyl farnesoate. Farnesoic acid + S-Adenosyl-L-methionine <=> Methyl farnesoate + S-Adenosyl-L-homocysteine (R08147, EC 2.1.1.325). Catalysed by juvenile hormone-III synthase: Tcjhamt (109604639).
Step 5: Methyl farnesoate => Juvenile hormone III. Methyl farnesoate + [Reduced NADPH---hemoprotein reductase] + Oxygen <=> Juvenile hormone III + [Oxidized NADPH---hemoprotein reductase] + H2O (R08148, EC 1.14.14.127). Catalysed by methyl farnesoate epoxidase / farnesoate epoxidase: 109600030.
Step 6: From the product of step 3: Farnesoic acid => Juvenile hormone III acid. Farnesoic acid + [Reduced NADPH---hemoprotein reductase] + Oxygen <=> Juvenile hormone III acid + [Oxidized NADPH---hemoprotein reductase] + H2O (R10925, EC 1.14.14.128). Catalysed by methyl farnesoate epoxidase / farnesoate epoxidase: 109600030.
Step 7: Juvenile hormone III acid => Juvenile hormone III. Juvenile hormone III acid + S-Adenosyl-L-methionine <=> Juvenile hormone III + S-Adenosyl-L-homocysteine (R08151, EC 2.1.1.325). Catalysed by juvenile hormone-III synthase: Tcjhamt.

[Molting hormone biosynthesis, insects, 2,22,25-trideoxyecdysone => ecdysone => 20-hydroxyecdysone (module M01013, complete in this genome)]
Step 1: 2,22,25-Trideoxyecdysone <=> 2,22-Dideoxyecdysone (R08133, EC 1.14.-.-). Catalysed by ecdysteroid 25-hydroxylase: phtm (109593892).
Step 2: 2,22-Dideoxyecdysone => 2-Deoxyecdysone. 2,22-Dideoxyecdysone + Oxygen + 2 Reduced adrenal ferredoxin + 2 H+ <=> 2-Deoxyecdysone + 2 Oxidized adrenal ferredoxin + H2O (R08134, EC 1.14.15.44). Catalysed by 3-dehydro-2,22-dideoxyecdysone 22-hydroxylase: 109601619.
Step 3: 2-Deoxyecdysone <=> Ecdysone (R08135, EC 1.14.-.-). Catalysed by ecdysteroid 2-hydroxylase: sad (109599548).
Step 4: Ecdysone => 20-Hydroxyecdysone. Ecdysone + Reduced acceptor + Oxygen <=> 20-Hydroxyecdysone + Acceptor + H2O (R02374, EC 1.14.99.22). Catalysed by ecdysone 20-monooxygenase: shd (109593984).

[Further reactions]
  Juvenile hormone III => Juvenile hormone III acid. Juvenile hormone III + H2O <=> Juvenile hormone III acid + Methanol (R08149, EC 3.1.1.59). Catalysed by juvenile-hormone esterase: 109604357, 109604377.
  (10S)-Juvenile hormone III diol => (10S)-Juvenile hormone III acid diol. (10S)-Juvenile hormone III diol + H2O <=> (10S)-Juvenile hormone III acid diol + Methanol (R08150, EC 3.1.1.59). Catalysed by juvenile-hormone esterase: 109604357, 109604377.
  20-Hydroxyecdysone <=> 20,26-Dihydroxyecdysone (R08143, EC 1.14.-.-). Catalysed by 26-hydroxylase: Cyp18a1 (109593938).
  7-Dehydrocholesterol <=> 14alpha-Hydroxy-5beta-cholest-7-ene-3,6-dione (R08132). Catalysed by cytochrome P450 family 307 subfamily A: 109600803.
  14alpha-Hydroxy-5beta-cholest-7-ene-3,6-dione <=> 2,22-Dideoxy-3-dehydroecdysone (R08136, EC 1.14.-.-). Catalysed by ecdysteroid 25-hydroxylase: phtm.
  2,22-Dideoxy-3-dehydroecdysone => 3-Dehydro-2-deoxyecdysone. 2,22-Dideoxy-3-dehydroecdysone + Oxygen + 2 Reduced adrenal ferredoxin + 2 H+ <=> 3-Dehydro-2-deoxyecdysone + 2 Oxidized adrenal ferredoxin + H2O (R08138, EC 1.14.15.44). Catalysed by 3-dehydro-2,22-dideoxyecdysone 22-hydroxylase: 109601619.
  3-Dehydro-2-deoxyecdysone <=> 3-Dehydroecdysone (R08139, EC 1.14.-.-). Catalysed by ecdysteroid 2-hydroxylase: sad.

[Modules complete in this genome]
  Molting hormone biosynthesis, insects, 2,22,25-trideoxyecdysone => ecdysone => 20-hydroxyecdysone (M01013)
  Juvenile hormone biosynthesis, insects, farnesyl-PP => juvenile hormone III (M01047)
